Pyrimidine metabolism in Gaetbulibacter saemankumensis DSM 17032
Subsystem of EMBL GEMs Gaetbulibacter saemankumensis DSM 17032, a genome-scale metabolic model of Gaetbulibacter saemankumensis DSM 17032. It holds 4 reactions and 3 genes.
The model file names no subsystems; reactions are grouped by the subsystem or pathway that their identifiers have in BiGG, VMH, KEGG or MetaCyc, so a group may be only a fragment of its pathway.

1. DCMP deaminase, EC 3.5.4.12
   DCMP + H+ + H2O ⇌ DUMP + Ammonium  (cytosol)
   Genes: WP_027138252.1

2. ITP:cytidine 5'-phosphotransferase, EC 2.7.1.48
   Cytidine + ITP → CMP + H+ + IDP  (cytosol)
   Genes: WP_027137027.1

3. Pyruvate kinase(5), EC 2.7.1.40
   H+ + IDP + Phosphoenolpyruvate → ITP + Pyruvate  (cytosol)
   Genes: WP_027137961.1

4. Uridine kinase (ITP:Uridine), EC 2.7.1.48
   ITP + Uridine → H+ + IDP + UMP  (cytosol)
   Genes: WP_027137027.1